Glycerol degradation via glycerol kinase pathway in Salix dunnii

Class: Polyol metabolism. Proteins placed by automatic annotation (unreviewed entries).

Sub-pathway: sn-glycerol 3-phosphate from glycerol
Step 1 of 1: glycerol kinase (EC 2.7.1.30). Genes: SADUNF_Sadunf03G0017900 (A0A835N452)
  glycerol + ATP = sn-glycerol 3-phosphate + ADP + H(+) [RHEA:21644]
